# Toluene degradation - Marinomonas mediterranea
KEGG pathway mme00623
Organism: Marinomonas mediterranea (Prokaryotes > Bacteria > other Gammaproteobacteria > Marinomonas)
Derived from the reference map by orthology, which does not show that the pathway is active here.
Only part of this genome's gene assignments is listed here.
Class: Metabolism > Xenobiotics biodegradation and metabolism

Toluene degradation, toluene => benzoate (module M00538, partly present)
1) Toluene => Benzyl alcohol. Reaction R02550.
2) Benzyl alcohol => Benzaldehyde. Benzyl alcohol + NAD+ <=> Benzaldehyde + NADH + H+ (R01763, EC 1.1.1.90). Catalysed by aryl-alcohol dehydrogenase: Marme_3836.
3) Benzaldehyde => Benzoate. Benzaldehyde + NAD+ + H2O <=> Benzoate + NADH + H+ (R01419, EC 1.2.1.28). Catalysed by benzaldehyde dehydrogenase (NAD): Marme_4049.

Further reactions
3-Hydroxybenzaldehyde => 3-Hydroxybenzoate. 3-Hydroxybenzaldehyde + NAD+ + H2O <=> 3-Hydroxybenzoate + NADH + H+ (R07667, EC 1.2.1.28). Catalysed by benzaldehyde dehydrogenase (NAD): Marme_4049.
4-Hydroxybenzaldehyde => 4-Hydroxybenzoate. 4-Hydroxybenzaldehyde + NAD+ + H2O <=> 4-Hydroxybenzoate + NADH + H+ (R01293, EC 1.2.1.28). Catalysed by benzaldehyde dehydrogenase (NAD): Marme_4049.
4-Methylcatechol => 3-Methyl-cis,cis-hexadienedioate. 4-Methylcatechol + Oxygen <=> 3-Methyl-cis,cis-hexadienedioate (R05299, EC 1.13.11.1). Catalysed by catechol 1,2-dioxygenase: Marme_3628.
3-Chloro-2-methyldienelactone => 3-Chloro-2-methylmaleylacetate. 3-Chloro-2-methyldienelactone + H2O <=> 3-Chloro-2-methylmaleylacetate (R09220, EC 3.1.1.45). Catalysed by carboxymethylenebutenolidase: Marme_3503.
2-Chloro-5-methyl-cis-dienelactone => 2-Chloro-5-methylmaleylacetate. 2-Chloro-5-methyl-cis-dienelactone + H2O <=> 2-Chloro-5-methylmaleylacetate (R09222, EC 3.1.1.45). Catalysed by carboxymethylenebutenolidase: Marme_3503.
